Organism: Paracoccus lutimaris. Proteins placed by automatic annotation (unreviewed entries).

Member: 3-hydroxyisobutyrate dehydrogenase (EC 1.1.1.31). Genes: DFP89_10490 (A0A368Z2M1)
  3-hydroxy-2-methylpropanoate + NAD(+) = 2-methyl-3-oxopropanoate + NADH + H(+) [RHEA:17681]

Pathway: L-valine degradation (amino-acid degradation) in Paracoccus lutimaris.
